L-lysine degradation via saccharopine pathway in Pseudochelatococcus contaminans

Class: Amino-acid degradation. Proteins placed by automatic annotation (unreviewed entries).

Sub-pathway: glutaryl-CoA from L-lysine
Step 6 of 6: dihydrolipoyllysine-residue succinyltransferase (EC 2.3.1.61). Genes: FHS81_001322 (A0A7W5Z3U0)
  N(6)-[(R)-dihydrolipoyl]-L-lysyl-[protein] + succinyl-CoA = N(6)-[(R)-S(8)-succinyldihydrolipoyl]-L-lysyl-[protein] + CoA [RHEA:15213]
